Organism: Salinimicrobium sediminis. Proteins placed by automatic annotation (unreviewed entries).

Member: molybdopterin molybdotransferase (EC 2.10.1.1). Genes: SAMN06296241_0827 (A0A285X2Q7)
  adenylyl-molybdopterin + molybdate = Mo-molybdopterin + AMP + H(+) [RHEA:35047]
Member: GTP 3',8-cyclase (EC 4.1.99.22). Genes: SAMN06296241_0819 (A0A285X1X4)
  GTP + AH2 + S-adenosyl-L-methionine = (8S)-3',8-cyclo-7,8-dihydroguanosine 5'-triphosphate + 5'-deoxyadenosine + L-methionine + A + H(+) [RHEA:49576]
Other members. Genes: SAMN06296241_0820 (A0A285X4G7)

Pathway: molybdopterin biosynthesis (cofactor biosynthesis) in Salinimicrobium sediminis.
